A KEGG organism pathway
Organism: Brevundimonas albigilva (Prokaryotes > Bacteria > Alphaproteobacteria > Brevundimonas)
The steps and any description are KEGG's general ones. This genome's genes are matched to them by orthology.

Reactions
* 3-Oxo-OPC8-CoA => OPC6-CoA. OPC6-CoA + Acetyl-CoA <=> CoA + 3-Oxo-OPC8-CoA (R07891, EC 2.3.1.16). Catalysed by acetyl-CoA acyltransferase: M8231_00315, M8231_13015.
* 3-Oxo-OPC6-CoA => OPC4-CoA. OPC4-CoA + Acetyl-CoA <=> CoA + 3-Oxo-OPC6-CoA (R07895, EC 2.3.1.16). Catalysed by acetyl-CoA acyltransferase: M8231_00315, M8231_13015.
* 3-Oxo-OPC4-CoA => (+)-7-Isojasmonic acid CoA. (+)-7-Isojasmonic acid CoA + Acetyl-CoA <=> CoA + 3-Oxo-OPC4-CoA (R07899, EC 2.3.1.16). Catalysed by acetyl-CoA acyltransferase: M8231_00315, M8231_13015.

This pathway is alpha-Linolenic acid metabolism - Brevundimonas albigilva.
KEGG pathway balb00592
Class: Metabolism > Lipid metabolism
